Pathway: Inositol phosphate metabolism - Candidatus Tokpelaia hoelldoblerii
KEGG pathway thd00562
Organism: Candidatus Tokpelaia hoelldoblerii (Prokaryotes > Bacteria > Alphaproteobacteria > Tokpelaia)
The steps and any description are KEGG's general ones. This genome's genes are matched to them by orthology.
Class: Metabolism > Carbohydrate metabolism

Reactions
1D-myo-Inositol 3-phosphate => myo-Inositol. 1D-myo-Inositol 3-phosphate + H2O <=> myo-Inositol + Orthophosphate (R01187, EC 3.1.3.25). Catalysed by myo-inositol-1(or 4)-monophosphatase: suhB (BHV28_01860), BHV28_13370.
Inositol 1-phosphate => myo-Inositol. Inositol 1-phosphate + H2O <=> myo-Inositol + Orthophosphate (R01185, EC 3.1.3.25). Catalysed by myo-inositol-1(or 4)-monophosphatase: suhB, BHV28_13370.
Glycerone phosphate => D-Glyceraldehyde 3-phosphate. D-Glyceraldehyde 3-phosphate <=> Glycerone phosphate (R01015, EC 5.3.1.1). Catalysed by triosephosphate isomerase (TIM): tpiA (BHV28_06590).
myo-Inositol 4-phosphate => myo-Inositol. myo-Inositol 4-phosphate + H2O <=> myo-Inositol + Orthophosphate (R01186, EC 3.1.3.25). Catalysed by myo-inositol-1(or 4)-monophosphatase: suhB, BHV28_13370.
